Regulon: Tp1g26330 targets
Species: Thellungiella parvula
Database: PlantRegMap
Method: promoter motif matches that lie in conserved elements or pass the FunTFBS conservation filter

Targets with a functional binding site (FunTFBS) (8):
Tp6g39290, Tp5g35150, Tp1g20250, Tp1g02000, Tp4g28910, Tp3g21710, Tp2g27240, Tp6g39280

Targets with a motif in a conserved element (36):
Tp2g02680, Tp2g10720, Tp6g27430, Tp1g01640, Tp6g20980, Tp1g27320, Tp3g01780, Tp1g16920, Tp6g15620, Tp1g41620, Tp3g06450, Tp7g10870, Tp5g10320, Tp1g17960, Tp7g33940, Tp3g14920, Tp3g13400, Tp4g28450, Tp6g02590, Tp3g13950, Tp1g01430, Tp7g16110, Tp7g15800, Tp2g05470, Tp3g15380,
Tp4g27960, Tp2g15230, Tp7g33930, Tp1g35840, Tp4g03960, Tp1g25640, Tp2g30340, Tp5g05640, Tp1g16030, Tp6g17990, Tp6g17980
